L-homocysteine biosynthesis in Novosphingobium malaysiense

Class: Amino-acid biosynthesis. Proteins placed by automatic annotation (unreviewed entries).

Sub-pathway: L-homocysteine from S-adenosyl-L-homocysteine
Step 1 of 1: adenosylhomocysteinase (EC 3.13.2.1). Genes: ahcY (LK12_11215, A0A0B1ZRS6)
  S-adenosyl-L-homocysteine + H2O = L-homocysteine + adenosine [RHEA:21708]
